Organism: Catharanthus roseus
Source: CroseusCyc enzyme list, placed on PMN pathways by enzyme name (computationally predicted pathway/genome database)

Reactions in order:
1. NAD(P)H + 2-oxoglutarate + ammonium + H+ <=> NAD(P)+ + H2O + L-glutamate (EC 1.4.1.3)
   enzyme: glutamate dehydrogenase, encoded by CRO_115634, CRO_137971, CRO_138856
2. L-glutamate + ATP => γ-L-glutamyl 5-phosphate + ADP (EC 2.7.2.11)
   enzyme: glutamate 5-kinase, encoded by CRO_100892, CRO_131683
3. γ-L-glutamyl 5-phosphate + NADPH + H+ => L-glutamate 5-semialdehyde + phosphate + NADP+ (EC 1.2.1.41)
   enzyme: glutamate-5-semialdehyde dehydrogenase, encoded by CRO_100892, CRO_131683
4. L-glutamate + L-glutamate 5-semialdehyde => L-ornithine + 2-oxoglutarate (EC 2.6.1.13)
   enzyme: ornithine aminotransferase, encoded by CRO_110128

Genes (6): CRO_115634, CRO_137971, CRO_138856, CRO_100892, CRO_131683, CRO_110128

This is the pathway L-ornithine biosynthesis II

Identifier: ARGININE-SYN4-PWY
Pathway class: L-Ornithine Biosynthesis
Evidence in the reference record: computational

Summary (from the reference record of this pathway):
General Background L-ornithine is an amino acid, but it is not a component of proteins nor is it coded for by DNA. In mammals, it plays a role in the urea cycle for the disposal of ammonia where it is synthesized from L-arginine by arginase 1. It is also a precursor of L-arginine synthesis in the urea cycle and nitric oxide biosynthesis II (mammals). The initial steps of ornithine biosynthesis in lower organisms proceeds either via N acetylated intermediates or the use of a dedicated carrier protein to protect the intermediates. This is presumed to prevent the spontaneous cyclization of glutamate derivatives, which leads to proline biosynthesis [PMID 12633501]. Indeed in mammals, L-glutamate-5-semialdehyde can spontaneously cyclize to (S)-1-pyrroline-5-carboxylate, an intermediate in L-proline biosynthesis I. In lower organisms that lack the nitric oxide biosynthesis II (mammals) and urea cycle, ornithine participates in the de novo biosynthesis of L-arginine. About this Pathway This pathway describes the de novo biosynthesis of L-ornithine from 2-oxoglutarate which occurs in the mitochondria. L-glutamate is formed from 2-oxoglutarate within the mitochondrial matrix by the mitochondrial glutamate dehydrogenases [PMID 8207021]. L-glutamate is then converted to L-glutamate-5-semialdehyde by mitochondrial δ-1-pyrroline-5-carboxylate synthase [PMID 8761662]. The conversion of L-glutamate-5-semialdehyde to L-ornithine occurs within the mitochondrial lumen by ornithine aminotransferase [PMID 2507357]. At this point, L-ornithine can enter either nitric oxide biosynthesis II (mammals) or urea cycle to synthesize L-arginine.
